Pathway: Peptidoglycan biosynthesis - Pontibacillus sp. HMF3514
KEGG pathway pof00550
Organism: Pontibacillus sp. HMF3514 (Prokaryotes > Bacteria > Bacilli > Pontibacillus)
The steps and any description are KEGG's general ones. This genome's genes are matched to them by orthology.
Class: Metabolism > Glycan biosynthesis and metabolism

[Reactions]
- UDP-N-acetyl-alpha-D-glucosamine => UDP-N-acetyl-3-(1-carboxyvinyl)-D-glucosamine. Phosphoenolpyruvate + UDP-N-acetyl-alpha-D-glucosamine <=> UDP-N-acetyl-3-(1-carboxyvinyl)-D-glucosamine + Orthophosphate (R00660, EC 2.5.1.7). Catalysed by UDP-N-acetylglucosamine 1-carboxyvinyltransferase: murA (GS400_17930), GS400_18280.
- UDP-N-acetyl-3-(1-carboxyvinyl)-D-glucosamine => UDP-N-acetylmuramate. UDP-N-acetylmuramate + NAD+ <=> UDP-N-acetyl-3-(1-carboxyvinyl)-D-glucosamine + NADH + H+ (R03191, EC 1.3.1.98). Catalysed by UDP-N-acetylmuramate dehydrogenase: murB (GS400_07495).
- UDP-N-acetylmuramate => UDP-N-acetylmuramoyl-L-alanine. ATP + UDP-N-acetylmuramate + L-Alanine <=> ADP + Orthophosphate + UDP-N-acetylmuramoyl-L-alanine (R03193, EC 6.3.2.8). Catalysed by UDP-N-acetylmuramate--alanine ligase: GS400_15230.
- UDP-N-acetylmuramoyl-L-alanine => UDP-N-acetylmuramoyl-L-alanyl-D-glutamate. ATP + UDP-N-acetylmuramoyl-L-alanine + D-Glutamate <=> ADP + Orthophosphate + UDP-N-acetylmuramoyl-L-alanyl-D-glutamate (R02783, EC 6.3.2.9). Catalysed by UDP-N-acetylmuramoylalanine--D-glutamate ligase: GS400_08700.
- UDP-N-acetylmuramoyl-L-alanyl-gamma-D-glutamyl-L-lysine + D-Alanyl-D-alanine => UDPMurNAc(oyl-L-Ala-D-gamma-Glu-L-Lys-D-Ala-D-Ala). ATP + UDP-N-acetylmuramoyl-L-alanyl-gamma-D-glutamyl-L-lysine + D-Alanyl-D-alanine <=> ADP + Orthophosphate + UDPMurNAc(oyl-L-Ala-D-gamma-Glu-L-Lys-D-Ala-D-Ala) (R04573, EC 6.3.2.10). Catalysed by UDP-N-acetylmuramoyl-tripeptide--D-alanyl-D-alanine ligase: GS400_07205, GS400_08690.
- UDPMurNAc(oyl-L-Ala-D-gamma-Glu-L-Lys-D-Ala-D-Ala) + di-trans,poly-cis-Undecaprenyl phosphate => MurAc(oyl-L-Ala-D-gamma-Glu-L-Lys-D-Ala-D-Ala)-diphospho-undecaprenol. UDPMurNAc(oyl-L-Ala-D-gamma-Glu-L-Lys-D-Ala-D-Ala) + di-trans,poly-cis-Undecaprenyl phosphate <=> UMP + MurAc(oyl-L-Ala-D-gamma-Glu-L-Lys-D-Ala-D-Ala)-diphospho-undecaprenol (R05629, EC 2.7.8.13). Catalysed by phospho-N-acetylmuramoyl-pentapeptide-transferase: GS400_08695.
- MurAc(oyl-L-Ala-D-gamma-Glu-L-Lys-D-Ala-D-Ala)-diphospho-undecaprenol => Undecaprenyl-diphospho-N-acetylmuramoyl-(N-acetylglucosamine)-L-alanyl-gamma-D-glutamyl-L-lysyl-D-alanyl-D-alanine. MurAc(oyl-L-Ala-D-gamma-Glu-L-Lys-D-Ala-D-Ala)-diphospho-undecaprenol + UDP-N-acetyl-alpha-D-glucosamine <=> Undecaprenyl-diphospho-N-acetylmuramoyl-(N-acetylglucosamine)-L-alanyl-gamma-D-glutamyl-L-lysyl-D-alanyl-D-alanine + UDP (R05662, EC 2.4.1.227). Catalysed by UDP-N-acetylglucosamine--N-acetylmuramyl-(pentapeptide) pyrophosphoryl-undecaprenol N-acetylglucosamine transferase: GS400_03750.
- UDP-N-acetylmuramoyl-L-alanyl-D-glutamate => UDP-N-acetylmuramoyl-L-alanyl-gamma-D-glutamyl-meso-2,6-diaminopimelate. ATP + UDP-N-acetylmuramoyl-L-alanyl-D-glutamate + meso-2,6-Diaminoheptanedioate <=> ADP + Orthophosphate + UDP-N-acetylmuramoyl-L-alanyl-gamma-D-glutamyl-meso-2,6-diaminopimelate (R02788, EC 6.3.2.13). Catalysed by UDP-N-acetylmuramoyl-L-alanyl-D-glutamate--2,6-diaminopimelate ligase: GS400_08685, GS400_09950.
- UDP-N-acetylmuramoyl-L-alanyl-gamma-D-glutamyl-meso-2,6-diaminopimelate + D-Alanyl-D-alanine => UDP-N-acetylmuramoyl-L-alanyl-D-glutamyl-6-carboxy-L-lysyl-D-alanyl-D-alanine. ATP + UDP-N-acetylmuramoyl-L-alanyl-gamma-D-glutamyl-meso-2,6-diaminopimelate + D-Alanyl-D-alanine <=> ADP + Orthophosphate + UDP-N-acetylmuramoyl-L-alanyl-D-glutamyl-6-carboxy-L-lysyl-D-alanyl-D-alanine (R04617, EC 6.3.2.10). Catalysed by UDP-N-acetylmuramoyl-tripeptide--D-alanyl-D-alanine ligase: GS400_07205, GS400_08690.
- UDP-N-acetylmuramoyl-L-alanyl-D-glutamyl-6-carboxy-L-lysyl-D-alanyl-D-alanine + di-trans,poly-cis-Undecaprenyl phosphate => Undecaprenyl-diphospho-N-acetylmuramoyl-L-alanyl-D-glutamyl-meso-2,6-diaminopimeloyl-D-alanyl-D-alanine. UDP-N-acetylmuramoyl-L-alanyl-D-glutamyl-6-carboxy-L-lysyl-D-alanyl-D-alanine + di-trans,poly-cis-Undecaprenyl phosphate <=> UMP + Undecaprenyl-diphospho-N-acetylmuramoyl-L-alanyl-D-glutamyl-meso-2,6-diaminopimeloyl-D-alanyl-D-alanine (R05630, EC 2.7.8.13). Catalysed by phospho-N-acetylmuramoyl-pentapeptide-transferase: GS400_08695.
- Undecaprenyl-diphospho-N-acetylmuramoyl-L-alanyl-D-glutamyl-meso-2,6-diaminopimeloyl-D-alanyl-D-alanine => Undecaprenyl-diphospho-N-acetylmuramoyl-(N-acetylglucosamine)-L-alanyl-D-glutamyl-meso-2,6-diaminopimeloyl-D-alanyl-D-alanine. Undecaprenyl-diphospho-N-acetylmuramoyl-L-alanyl-D-glutamyl-meso-2,6-diaminopimeloyl-D-alanyl-D-alanine + UDP-N-acetyl-alpha-D-glucosamine <=> Undecaprenyl-diphospho-N-acetylmuramoyl-(N-acetylglucosamine)-L-alanyl-D-glutamyl-meso-2,6-diaminopimeloyl-D-alanyl-D-alanine + UDP (R05032, EC 2.4.1.227). Catalysed by UDP-N-acetylglucosamine--N-acetylmuramyl-(pentapeptide) pyrophosphoryl-undecaprenol N-acetylglucosamine transferase: GS400_03750.
- UDP-N-acetyl-3-(1-carboxyvinyl)-D-glucosamine => UDP-N-acetylmuramate. UDP-N-acetylmuramate + NADP+ <=> UDP-N-acetyl-3-(1-carboxyvinyl)-D-glucosamine + NADPH + H+ (R03192, EC 1.3.1.98). Catalysed by UDP-N-acetylmuramate dehydrogenase: murB.
- D-Alanine <=> D-Alanyl-D-alanine. ATP + 2 D-Alanine <=> ADP + Orthophosphate + D-Alanyl-D-alanine (R01150, EC 6.3.2.4). Catalysed by D-alanine-D-alanine ligase: GS400_07210.
- di-trans,poly-cis-Undecaprenol => di-trans,poly-cis-Undecaprenyl phosphate. ATP + di-trans,poly-cis-Undecaprenol <=> ADP + di-trans,poly-cis-Undecaprenyl phosphate (R05626, EC 2.7.1.66). Catalysed by undecaprenol kinase: GS400_13660.
- trans,trans-Farnesyl diphosphate => di-trans,poly-cis-Undecaprenyl diphosphate. trans,trans-Farnesyl diphosphate + 8 Isopentenyl diphosphate <=> di-trans,poly-cis-Undecaprenyl diphosphate + 8 Diphosphate (R06447, EC 2.5.1.31). Catalysed by undecaprenyl diphosphate synthase: GS400_09340.
- di-trans,poly-cis-Undecaprenyl diphosphate => di-trans,poly-cis-Undecaprenyl phosphate. di-trans,poly-cis-Undecaprenyl diphosphate + H2O <=> di-trans,poly-cis-Undecaprenyl phosphate + Orthophosphate (R05627, EC 3.6.1.27). Catalysed by undecaprenyl-diphosphatase: GS400_05070.

[Other genes on the map]
- GS400_10790: PBP1A family penicillin-binding protein [K05366; EC 2.4.99.28, 3.4.16.4]
- GS400_04635: PBP1A family penicillin-binding protein [K12555; EC 2.4.99.28, 3.4.16.4]
- GS400_18410: PBP1A family penicillin-binding protein [K21464; EC 2.4.99.28, 3.4.16.4]
- GS400_08455: FtsW/RodA/SpoVE family cell cycle protein [K03588; EC 2.4.99.28]
- spoVE (GS400_08705): stage V sporulation protein E [K03588; EC 2.4.99.28]
- GS400_05255: FtsW/RodA/SpoVE family cell cycle protein [K05837; EC 2.4.99.28]
- GS400_08675: PASTA domain-containing protein [K08724]
- GS400_08680: stage V sporulation protein D [K08384]
- GS400_13495: penicillin-binding protein 2 [K21465]
- GS400_00055: D-alanyl-D-alanine carboxypeptidase [K07258; EC 3.4.16.4]
- GS400_11235: D-alanyl-D-alanine carboxypeptidase [K07258; EC 3.4.16.4]
- GS400_11345: D-alanyl-D-alanine carboxypeptidase [K07258; EC 3.4.16.4]
- GS400_16360: D-alanyl-D-alanine carboxypeptidase [K07258; EC 3.4.16.4]
- GS400_04370: D-alanyl-D-alanine carboxypeptidase family protein [K07260; EC 3.4.17.14]
- GS400_15165: penicillin-binding protein [K03693]
